# Lipoic acid metabolism - Mesoflavibacter sp. HG96
KEGG pathway mesq00785
Organism: Mesoflavibacter sp. HG96 (Prokaryotes > Bacteria > Bacteroidota > Mesoflavibacter)
Derived from the reference map by orthology, which does not show that the pathway is active here.
Only part of this genome's gene assignments is listed here.
Class: Metabolism > Metabolism of cofactors and vitamins

Pyruvate oxidation, pyruvate => acetyl-CoA (module M00307, complete in this genome)
1) Pyruvate + Thiamin diphosphate => 2-(alpha-Hydroxyethyl)thiamine diphosphate. Pyruvate + Thiamin diphosphate <=> 2-(alpha-Hydroxyethyl)thiamine diphosphate + CO2 (R00014, EC 1.2.4.1). Catalysed by pyruvate dehydrogenase E1 component subunit alpha: C7H62_0380; pyruvate dehydrogenase E1 component subunit beta: C7H62_1512.
2) 2-(alpha-Hydroxyethyl)thiamine diphosphate + Enzyme N6-(lipoyl)lysine <=> [Dihydrolipoyllysine-residue acetyltransferase] S-acetyldihydrolipoyllysine + Thiamin diphosphate (R03270, EC 1.2.4.1). Catalysed by pyruvate dehydrogenase E1 component subunit alpha: C7H62_0380; pyruvate dehydrogenase E1 component subunit beta: C7H62_1512.
3) [Dihydrolipoyllysine-residue acetyltransferase] S-acetyldihydrolipoyllysine => Acetyl-CoA + Enzyme N6-(dihydrolipoyl)lysine. Acetyl-CoA + Enzyme N6-(dihydrolipoyl)lysine <=> CoA + [Dihydrolipoyllysine-residue acetyltransferase] S-acetyldihydrolipoyllysine (R02569, EC 2.3.1.12). Catalysed by pyruvate dehydrogenase E2 component (dihydrolipoyllysine-residue acetyltransferase): C7H62_0379.
- Alternative to steps 1-3: Pyruvate => Acetyl-CoA. Pyruvate + CoA + NAD+ <=> Acetyl-CoA + CO2 + NADH + H+ (R00209, EC 1.2.1.104). Catalysed by pyruvate dehydrogenase E1 component subunit alpha: C7H62_0380; pyruvate dehydrogenase E1 component subunit beta: C7H62_1512; dihydrolipoyl dehydrogenase: C7H62_2287, C7H62_2647; pyruvate dehydrogenase E2 component (dihydrolipoyllysine-residue acetyltransferase): C7H62_0379.
4) Enzyme N6-(dihydrolipoyl)lysine <=> Enzyme N6-(lipoyl)lysine. Enzyme N6-(dihydrolipoyl)lysine + NAD+ <=> Enzyme N6-(lipoyl)lysine + NADH + H+ (R07618, EC 1.8.1.4). Catalysed by dihydrolipoyl dehydrogenase: C7H62_2287, C7H62_2647.

Lipoic acid biosynthesis, plants and bacteria, octanoyl-ACP => dihydrolipoyl-E2/H (module M00881, complete in this genome)
1) Octanoyl-[acp] => [Lipoyl-carrier protein E2]-N6-octanoyl-L-lysine. Octanoyl-[acp] + Lipoyl-carrier protein E2 <=> [Lipoyl-carrier protein E2]-N6-octanoyl-L-lysine + Acyl-carrier protein (R12427, EC 2.3.1.181). Catalysed by lipoyl(octanoyl) transferase: C7H62_0402.
2) [Lipoyl-carrier protein E2]-N6-octanoyl-L-lysine => Enzyme N6-(dihydrolipoyl)lysine. [Lipoyl-carrier protein E2]-N6-octanoyl-L-lysine + [Fe-S] cluster scaffold protein carrying a [4Fe-4S]2+ cluster + 2 S-Adenosyl-L-methionine + 2 Reduced [2Fe-2S] ferredoxin + 8 H+ <=> Enzyme N6-(dihydrolipoyl)lysine + [Fe-S] cluster scaffold protein + 2 Hydrogen sulfide + 4 Fe2+ + 2 L-Methionine + 2 5'-Deoxyadenosine + 2 Oxidized [2Fe-2S] ferredoxin (R12423, EC 2.8.1.8). Catalysed by lipoyl synthase: C7H62_1618.
3) From the substrate of step 1: Octanoyl-[acp] => [Glycine cleavage system H]-N6-octanoyl-L-lysine. Octanoyl-[acp] + Glycine cleavage system H <=> [Glycine cleavage system H]-N6-octanoyl-L-lysine + Acyl-carrier protein (R12428, EC 2.3.1.181). Catalysed by lipoyl(octanoyl) transferase: C7H62_0402.
4) [Glycine cleavage system H]-N6-octanoyl-L-lysine => Dihydrolipoylprotein. [Glycine cleavage system H]-N6-octanoyl-L-lysine + [Fe-S] cluster scaffold protein carrying a [4Fe-4S]2+ cluster + 2 S-Adenosyl-L-methionine + 2 Reduced [2Fe-2S] ferredoxin + 8 H+ <=> Dihydrolipoylprotein + [Fe-S] cluster scaffold protein + 2 Hydrogen sulfide + 4 Fe2+ + 2 L-Methionine + 2 5'-Deoxyadenosine + 2 Oxidized [2Fe-2S] ferredoxin (R12424, EC 2.8.1.8). Catalysed by lipoyl synthase: C7H62_1618.

Glycine cleavage system (module M00621, complete in this genome)
1) Glycine + Lipoylprotein <=> [Protein]-S8-aminomethyldihydrolipoyllysine + CO2 (R03425, EC 1.4.4.2). Catalysed by glycine cleavage system P protein (glycine dehydrogenase): C7H62_1635.
2) [Protein]-S8-aminomethyldihydrolipoyllysine + Tetrahydrofolate <=> Dihydrolipoylprotein + 5,10-Methylenetetrahydrofolate + Ammonia (R04125, EC 2.1.2.10). Catalysed by glycine cleavage system T protein (aminomethyltransferase): C7H62_2341.
3) Dihydrolipoylprotein <=> Lipoylprotein. Dihydrolipoylprotein + NAD+ <=> Lipoylprotein + NADH + H+ (R03815, EC 1.8.1.4). Catalysed by dihydrolipoyl dehydrogenase: C7H62_2287, C7H62_2647.
4) From the substrate of step 2: Glycine + Tetrahydrofolate => Ammonia + 5,10-Methylenetetrahydrofolate. Glycine + Tetrahydrofolate + NAD+ <=> 5,10-Methylenetetrahydrofolate + Ammonia + CO2 + NADH + H+ (R01221, EC 1.4.1.27). Catalysed by glycine cleavage system P protein (glycine dehydrogenase): C7H62_1635; dihydrolipoyl dehydrogenase: C7H62_2287, C7H62_2647; glycine cleavage system T protein (aminomethyltransferase): C7H62_2341; glycine cleavage system H protein: C7H62_1442.

Further reactions
- 2-Oxoglutarate + Thiamin diphosphate => 3-Carboxy-1-hydroxypropyl-ThPP. 2-Oxoglutarate + Thiamin diphosphate <=> 3-Carboxy-1-hydroxypropyl-ThPP + CO2 (R00621, EC 1.2.4.2). Catalysed by 2-oxoglutarate dehydrogenase E1 component: C7H62_1381.
- 3-Carboxy-1-hydroxypropyl-ThPP + Enzyme N6-(lipoyl)lysine <=> [Dihydrolipoyllysine-residue succinyltransferase] S-succinyldihydrolipoyllysine + Thiamin diphosphate (R03316, EC 1.2.4.2). Catalysed by 2-oxoglutarate dehydrogenase E1 component: C7H62_1381.
- Links Thiamin diphosphate + 3-Methyl-2-oxobutanoic acid and 2-Methyl-1-hydroxypropyl-ThPP. 3-Methyl-2-oxobutanoic acid + Thiamin diphosphate <=> 2-Methyl-1-hydroxypropyl-ThPP + CO2 (R07599, EC 1.2.4.4). Catalysed by 2-oxoisovalerate dehydrogenase E1 component: C7H62_2430.
- Links 2-Methyl-1-hydroxypropyl-ThPP + Enzyme N6-(lipoyl)lysine and Thiamin diphosphate + [Dihydrolipoyllysine-residue (2-methylpropanoyl)transferase] S-(2-methylpropanoyl)dihydrolipoyllysine. 2-Methyl-1-hydroxypropyl-ThPP + Enzyme N6-(lipoyl)lysine <=> [Dihydrolipoyllysine-residue (2-methylpropanoyl)transferase] S-(2-methylpropanoyl)dihydrolipoyllysine + Thiamin diphosphate (R07600, EC 1.2.4.4). Catalysed by 2-oxoisovalerate dehydrogenase E1 component: C7H62_2430.
- Links Thiamin diphosphate + 4-Methyl-2-oxopentanoate and 3-Methyl-1-hydroxybutyl-ThPP. 4-Methyl-2-oxopentanoate + Thiamin diphosphate <=> 3-Methyl-1-hydroxybutyl-ThPP + CO2 (R07601, EC 1.2.4.4). Catalysed by 2-oxoisovalerate dehydrogenase E1 component: C7H62_2430.
- Links 3-Methyl-1-hydroxybutyl-ThPP + Enzyme N6-(lipoyl)lysine and Thiamin diphosphate + [Dihydrolipoyllysine-residue (2-methylpropanoyl)transferase] S-(3-methylbutanoyl)dihydrolipoyllysine. 3-Methyl-1-hydroxybutyl-ThPP + Enzyme N6-(lipoyl)lysine <=> [Dihydrolipoyllysine-residue (2-methylpropanoyl)transferase] S-(3-methylbutanoyl)dihydrolipoyllysine + Thiamin diphosphate (R07602, EC 1.2.4.4). Catalysed by 2-oxoisovalerate dehydrogenase E1 component: C7H62_2430.
- Links Thiamin diphosphate + (S)-3-Methyl-2-oxopentanoic acid and 2-Methyl-1-hydroxybutyl-ThPP. (S)-3-Methyl-2-oxopentanoic acid + Thiamin diphosphate <=> 2-Methyl-1-hydroxybutyl-ThPP + CO2 (R07603, EC 1.2.4.4). Catalysed by 2-oxoisovalerate dehydrogenase E1 component: C7H62_2430.
- Links 2-Methyl-1-hydroxybutyl-ThPP + Enzyme N6-(lipoyl)lysine and Thiamin diphosphate + [Dihydrolipoyllysine-residue (2-methylpropanoyl)transferase] S-(2-methylbutanoyl)dihydrolipoyllysine. 2-Methyl-1-hydroxybutyl-ThPP + Enzyme N6-(lipoyl)lysine <=> [Dihydrolipoyllysine-residue (2-methylpropanoyl)transferase] S-(2-methylbutanoyl)dihydrolipoyllysine + Thiamin diphosphate (R07604, EC 1.2.4.4). Catalysed by 2-oxoisovalerate dehydrogenase E1 component: C7H62_2430.
- [Dihydrolipoyllysine-residue succinyltransferase] S-glutaryldihydrolipoyllysine => Enzyme N6-(dihydrolipoyl)lysine + Glutaryl-CoA. Glutaryl-CoA + Enzyme N6-(dihydrolipoyl)lysine <=> CoA + [Dihydrolipoyllysine-residue succinyltransferase] S-glutaryldihydrolipoyllysine (R02571, EC 2.3.1.61). Catalysed by 2-oxoglutarate dehydrogenase E2 component (dihydrolipoamide succinyltransferase): C7H62_1383, C7H62_1890.
- [Dihydrolipoyllysine-residue succinyltransferase] S-succinyldihydrolipoyllysine => Succinyl-CoA + Enzyme N6-(dihydrolipoyl)lysine. Succinyl-CoA + Enzyme N6-(dihydrolipoyl)lysine <=> CoA + [Dihydrolipoyllysine-residue succinyltransferase] S-succinyldihydrolipoyllysine (R02570, EC 2.3.1.61). Catalysed by 2-oxoglutarate dehydrogenase E2 component (dihydrolipoamide succinyltransferase): C7H62_1383, C7H62_1890.

Modules complete in this genome
- Glycine cleavage system (M00621)
- Pyruvate oxidation, pyruvate => acetyl-CoA (M00307)
- Lipoic acid biosynthesis, plants and bacteria, octanoyl-ACP => dihydrolipoyl-E2/H (M00881)
